Pathway: Quorum sensing - Brochothrix campestris
KEGG pathway bcam02024
Organism: Brochothrix campestris (Prokaryotes > Bacteria > Bacilli > Brochothrix)
Genes are placed on KEGG's reference pathway by orthology. The organism may not use every step.
Only part of this genome's gene assignments is listed here.
Class: Cellular Processes > Cellular community - prokaryotes

Quorum sensing (QS) is a regulatory system that allows bacteria to share information about cell density and adjust gene expression accordingly. All QS bacteria produce and release chemical signal molecules called autoinducers (AIs) that increase in concentration as a function of cell density. The most commonly studied AIs belong to one of the following three categories: acylated homoserine lactones, also referred to as AI-1, used by Gram-negative bacteria; peptide signals, used by Gram-positive bacteria; and AI-2, used by both Gram-negative and Gram-positive bacteria. QS can be divided into at least 4 steps: production of AIs by the bacterial cell; release of AIs, either actively or passively, into the surrounding environment; recognition of AIs by specific receptors; and leading to changes in gene regulation once they exceed a threshold concentration. The processes controlled by QS include virulence, competence, conjugation, antibiotic production, motility, sporulation, and biofilm formation.

## Genes
- secG (ACJYYY_02030): preprotein translocase subunit SecG [K03075]
